# Cupriavidus sp. EM10

Carbohydrate-active enzymes of this genome, by CAZy family (locus or protein name [GenBank protein]).
Taxonomy ID: 2839983
Lineage: cellular organisms; Bacteria; Pseudomonadati; Pseudomonadota; Betaproteobacteria; Burkholderiales; Burkholderiaceae; Cupriavidus; unclassified Cupriavidus
Glycoside Hydrolases (GH) in 30 proteins; GlycosylTransferases (GT) in 48 proteins; Carbohydrate Esterases (CE) in 1 proteins; Auxiliary Activitys (AA) in 1 proteins; Carbohydrate-Binding Modules (CBM) in 10 proteins

GH2 (1): KLP38_22795 [QWE96120.1]
GH3 (1): KLP38_11210 (NagZ) [QWE93546.1]
GH8 (1): KLP38_10990 (BcsZ) [QWE93515.1]
GH13 (2): KLP38_26105 (TreY) [QWE96581.1]; KLP38_26150 (TreS) [QWE96587.1]
GH15 (1): KLP38_01840 [QWE95889.1]
GH18+CBM5 (1): KLP38_20380 [QWE97407.1]
GH23 (4): KLP38_00990 [QWE94640.1]; KLP38_11705 [QWE93627.1]; KLP38_12595 [QWE93760.1]; KLP38_14585 [QWE94076.1]
GH23+CBM50 (1): KLP38_10690 [QWE93474.1]
GH24 (1): KLP38_05530 [QWE95355.1]
GH25 (1): KLP38_07825 [QWE95731.1]
GH73 (1): KLP38_24010 (FlgJ) [QWE96286.1]
GH77 (1): KLP38_26135 (MalQ) [QWE96585.1]
GH102 (1): KLP38_14980 [QWE94132.1]
GH103 (1): KLP38_03595 (MltB) [QWE95054.1]
GH114 (1): KLP38_15250 [QWE94175.1]
GH128 (1): KLP38_26450 [QWE97939.1]
GH186 (1): KLP38_20310 [QWE97400.1]
GHnc (7): KLP38_12765 [QWE93792.1]; KLP38_30915 [QWE98296.1]; KLP38_30925 [QWE98297.1]; KLP38_28975 [QWE98209.1]; KLP38_21320 (fragment) [QWE97550.1]; KLP38_04160 (fragment) [QWE95135.1]; KLP38_07575 (MltG) [QWE95690.1]
GT2 (17): KLP38_11015 (BcsA) [QWE93519.1]; KLP38_13175 [QWE93857.1]; KLP38_13140 [QWE93850.1]; KLP38_13185 [QWE93859.1]; KLP38_30450 [QWE98414.1]; KLP38_24205 [QWE96311.1]; KLP38_25095 [QWE96441.1]; KLP38_25660 [QWE96518.1]; KLP38_17805 [QWE97035.1]; KLP38_22455 [QWE97705.1]; KLP38_24265 [QWE96321.1]; KLP38_25665 [QWE96519.1]; KLP38_19625 [QWE97296.1]; KLP38_24250 [QWE96319.1]; KLP38_27880 (MdoH) [QWE97956.1]; KLP38_22240 [QWE97683.1]; KLP38_18070 [QWE97074.1]
GT4 (9): KLP38_04305 [QWE95161.1]; KLP38_13115 [QWE93845.1]; KLP38_22875 [QWE96130.1]; KLP38_13095 [QWE96049.1]; KLP38_22885 [QWE96132.1]; KLP38_24260 [QWE96320.1]; KLP38_25670 [QWE96520.1]; KLP38_24220 [QWE96313.1]; KLP38_25675 [QWE96521.1]
GT5 (1): KLP38_26115 (GlgA) [QWE96582.1]
GT9 (4): KLP38_10805 (WaaC) [QWE93492.1]; KLP38_13085 (WaaC) [QWE93843.1]; KLP38_02485 (WaaF) [QWE94879.1]; KLP38_24240 [QWE96317.1]
GT19 (1): KLP38_08930 (LpxB) [QWE93182.1]
GT20 (1): KLP38_01845 [QWE94782.1]
GT21 (1): KLP38_07820 (HpnI) [QWE95730.1]
GT28 (1): KLP38_14750 (MurG) [QWE94100.1]
GT30 (1): KLP38_13080 (WaaA) [QWE93842.1]
GT35 (1): KLP38_26120 [QWE97931.1]
GT41 (2): KLP38_22550 [QWE97719.1]; KLP38_24810 [QWE96404.1]
GT51 (3): KLP38_15495 [QWE94218.1]; KLP38_16675 (PbpC) [QWE94407.1]; KLP38_26940 [QWE96710.1]
GT83 (1): KLP38_30440 [QWE98381.1]
GT119 (2): KLP38_14755 (FtsW) [QWE94101.1]; KLP38_00355 (RodA) [QWE94532.1]
GT121 (2): KLP38_13070 [QWE93841.1]; KLP38_02445 [QWE94873.1]
GTnc (1): KLP38_22825 [QWE96124.1]
CE4 (1): KLP38_04205 (PuuE) [QWE95143.1]
AA10+CBM12 (1): KLP38_03470 [QWE95034.1]
CBM48+GH13 (2): KLP38_26140 (GlgX) [QWE96586.1]; KLP38_26110 (TreZ) [QWE97930.1]
CBM50 (4): KLP38_04975 [QWE95267.1]; KLP38_10280 [QWE93412.1]; KLP38_16850 [QWE94439.1]; KLP38_04365 (LysM) [QWE95173.1]
CBMnc (1): KLP38_20840 [QWE97476.1]